Phosphatidylethanolamine biosynthesis in Mycolicibacterium mucogenicum DSM 44124

Class: Phospholipid metabolism. Proteins placed by automatic annotation (unreviewed entries).

Sub-pathway: phosphatidylethanolamine from CDP-diacylglycerol
Step 2 of 2: phosphatidylserine decarboxylase (EC 4.1.1.65). Genes: psd (C1S78_024365, A0A8E4R6E4)
  a 1,2-diacyl-sn-glycero-3-phospho-L-serine + H(+) = a 1,2-diacyl-sn-glycero-3-phosphoethanolamine + CO2 [RHEA:20828]
